UMP biosynthesis via de novo pathway in Flavobacterium cauense R2A-7

Class: Pyrimidine metabolism. Proteins placed by automatic annotation (unreviewed entries).

Sub-pathway: (S)-dihydroorotate from bicarbonate
Step 1 of 3: carbamoyl-phosphate synthase (glutamine-hydrolyzing) (EC 6.3.5.5); glutaminase (EC 3.5.1.2). Genes: carA (IP98_01763, V6S3L8)
  hydrogencarbonate + L-glutamine + 2 ATP + H2O = carbamoyl phosphate + L-glutamate + 2 ADP + phosphate + 2 H(+) [RHEA:18633]
  L-glutamine + H2O = L-glutamate + NH4(+) [RHEA:15889]
Step 2 of 3: aspartate carbamoyltransferase (EC 2.1.3.2). Genes: pyrB (IP98_00436, V6RWP5)
  carbamoyl phosphate + L-aspartate = N-carbamoyl-L-aspartate + phosphate + H(+) [RHEA:20013]

Sub-pathway: orotate from (S)-dihydroorotate (quinone route)
Step 1 of 1: dihydroorotate dehydrogenase (quinone) (EC 1.3.5.2). Genes: pyrD (IP98_01884, V6RWD3)
  (S)-dihydroorotate + a quinone = orotate + a quinol [RHEA:30187]

Sub-pathway: UMP from orotate
Step 1 of 2: orotate phosphoribosyltransferase (EC 2.4.2.10). Genes: pyrE (IP98_01872, V6RWC1)
  orotidine 5'-phosphate + diphosphate = orotate + 5-phospho-alpha-D-ribose 1-diphosphate [RHEA:10380]
Step 2 of 2: orotidine-5'-phosphate decarboxylase (EC 4.1.1.23). Genes: pyrF (IP98_02769, V6S2S9)
  orotidine 5'-phosphate + H(+) = UMP + CO2 [RHEA:11596]
